MapMan bin: Protein modification > phosphorylation > protein serine/threonine phosphatase superfamily > PPM/PP2C Mn/Mg-dependent phosphatase families > clade I phosphatase
Species: Sorghum bicolor
Database: MapMan bin assignment (PLAZA 5.0)
Identifier: 18.4.25.2.9
Parent bin: Protein modification > phosphorylation > protein serine/threonine phosphatase superfamily > PPM/PP2C Mn/Mg-dependent phosphatase families

Genes assigned to this bin (3):
- LOC8077623 (probable protein phosphatase 2C 11)
- LOC8069351 (probable protein phosphatase 2C 58)
- LOC8074196 (probable protein phosphatase 2C 70)
